phosphatidylcholine biosynthesis III in Undaria pinnatifida
Subsystem of 16bestgem Undaria pinnatifida, a genome-scale metabolic model of Undaria pinnatifida. It holds 3 reactions and 3 genes.

- S-adenosyl-L-methionine + O-phosphoethanolamine => H+ + S-adenosyl-L-homocysteine + N-methylethanolamine phosphate in the cytosol. S-Adenosyl-L-methionine:ethanolamine-phosphate N-methyltransferase, encoded by (UNPIN0106CG0030) or (UNPIN1481CG0010 and UNPIN0391CG0150).
- S-adenosyl-L-methionine + a phosphatidyl-N-methylethanolamine => a phosphatidyl-N-dimethylethanolamine + H+ + S-adenosyl-L-homocysteine in the cytosol. PLMT, encoded by UNPIN1481CG0010 and UNPIN0391CG0150.
- S-adenosyl-L-methionine + a phosphatidyl-N-dimethylethanolamine => a phosphatidylcholine + S-adenosyl-L-homocysteine + H+ in the cytosol. phosphatidyl-N-dimethylethanolamine N-methyltransferase, encoded by UNPIN1481CG0010 and UNPIN0391CG0150.

Genes: UNPIN0106CG0030, UNPIN1481CG0010, UNPIN0391CG0150